Pathway: Sphingolipid metabolism - Planctopirus ephydatiae
KEGG pathway peh00600
Organism: Planctopirus ephydatiae (Prokaryotes > Bacteria > Planctomycetota > Planctopirus)
Genes are placed on KEGG's reference pathway by orthology. The organism may not use every step.
Class: Metabolism > Lipid metabolism

[Reactions]
- Sulfatide => Galactosylceramide. Sulfatide + H2O <=> Galactosylceramide + Sulfate (R04856, EC 3.1.6.1). Catalysed by arylsulfatase: atsA_9 (Spb1_16300), atsA_19 (Spb1_24990).
- GM4 => Galactosylceramide. Galactosylceramide + N-Acetylneuraminate <=> GM4 + H2O (R04018, EC 3.2.1.18). Catalysed by sialidase-1: nedA_1 (Spb1_00370), nedA_2 (Spb1_36140).
- GM3 => Lactosylceramide. Lactosylceramide + N-Acetylneuraminate <=> GM3 + H2O (R03491, EC 3.2.1.18). Catalysed by sialidase-1: nedA_1, nedA_2.
